MapMan bin: Cell wall organisation > cell wall proteins > hydroxyproline-rich glycoprotein activities
Species: Lactuca sativa
Database: MapMan bin assignment (PLAZA 5.0)
Identifier: 21.4.1
Parent bin: Cell wall organisation > cell wall proteins
Child terms with annotated genes: Cell wall organisation > cell wall proteins > hydroxyproline-rich glycoprotein activities > arabinogalactan-protein activities (58); Cell wall organisation > cell wall proteins > hydroxyproline-rich glycoprotein activities > proline-rich protein activities (5); Cell wall organisation > cell wall proteins > hydroxyproline-rich glycoprotein activities > extensin activities (10)

Cell wall organisation > cell wall proteins > hydroxyproline-rich glycoprotein activities > arabinogalactan-protein activities (58):
- Lsat_1_v5_gn_1_113961
- Lsat_1_v5_gn_1_65560
- Lsat_1_v5_gn_6_104261
- Lsat_1_v5_gn_8_56900
- Lsat_1_v5_gn_8_43200
- Lsat_1_v5_gn_3_54560
- Lsat_1_v5_gn_6_46781
- Lsat_1_v5_gn_6_46020
- Lsat_1_v5_gn_6_52380
- Lsat_1_v5_gn_6_34600
- Lsat_1_v5_gn_8_56861
- Lsat_1_v5_gn_1_43720
- Lsat_1_v5_gn_8_73140
- Lsat_1_v5_gn_2_44840
- Lsat_1_v5_gn_7_81381
- Lsat_1_v5_gn_2_98481
- Lsat_1_v5_gn_1_73221
- Lsat_1_v5_gn_5_124680
- Lsat_1_v5_gn_2_44900
- Lsat_1_v5_gn_7_29060
- Lsat_1_v5_gn_5_184461
- Lsat_1_v5_gn_9_103641
- Lsat_1_v5_gn_2_98261
- Lsat_1_v5_gn_3_89021
- Lsat_1_v5_gn_4_105621
- Lsat_1_v5_gn_9_6220
- Lsat_1_v5_gn_8_56821
- Lsat_1_v5_gn_7_96741
- Lsat_1_v5_gn_9_23341
- Lsat_1_v5_gn_2_106361
- Lsat_1_v5_gn_2_65780
- Lsat_1_v5_gn_6_20300
- Lsat_1_v5_gn_2_11060
- Lsat_1_v5_gn_5_1800
- Lsat_1_v5_gn_6_86141
- Lsat_1_v5_gn_5_18581
- Lsat_1_v5_gn_3_133421
- Lsat_1_v5_gn_4_3060
- Lsat_1_v5_gn_2_134401
- Lsat_1_v5_gn_8_137141
- Lsat_1_v5_gn_3_42520
- Lsat_1_v5_gn_6_52460
- Lsat_1_v5_gn_7_68660
- Lsat_1_v5_gn_2_83561
- Lsat_1_v5_gn_4_185720
- Lsat_1_v5_gn_2_101621
- Lsat_1_v5_gn_1_65340
- Lsat_1_v5_gn_5_184481
- Lsat_1_v5_gn_2_101821
- Lsat_1_v5_gn_0_21000
- Lsat_1_v5_gn_1_3021
- Lsat_1_v5_gn_7_33800
- Lsat_1_v5_gn_1_71780
- Lsat_1_v5_gn_1_71801
- Lsat_1_v5_gn_1_58621
- Lsat_1_v5_gn_4_37720
- Lsat_1_v5_gn_6_69101
- Lsat_1_v5_gn_9_26661

Cell wall organisation > cell wall proteins > hydroxyproline-rich glycoprotein activities > proline-rich protein activities (5):
- Lsat_1_v5_gn_5_84821
- Lsat_1_v5_gn_5_84781
- Lsat_1_v5_gn_5_84801
- Lsat_1_v5_gn_5_190420
- Lsat_1_v5_gn_5_84741

Cell wall organisation > cell wall proteins > hydroxyproline-rich glycoprotein activities > extensin activities (10):
- Lsat_1_v5_gn_2_117961
- Lsat_1_v5_gn_2_93500
- Lsat_1_v5_gn_3_108581
- Lsat_1_v5_gn_3_20301
- Lsat_1_v5_gn_5_117540
- Lsat_1_v5_gn_5_29281
- Lsat_1_v5_gn_7_56981
- Lsat_1_v5_gn_8_69601
- Lsat_1_v5_gn_8_93601
- Lsat_1_v5_gn_9_109041
